AGORA2 Corynebacterium matruchotii ATCC 33806: Tyrosine metabolism
Organism: Corynebacterium matruchotii ATCC 33806
3 reactions and 3 genes.

- L-Arogenate + NAD+ <-> CO2 + NADH + L-tyrosine in the cytosol. Arogenate dehydrogenase (NAD+) (EC 1.3.1.43), encoded by CORMATOL_RS00605.
- L-Arogenate + NADP+ <-> CO2 + NADPH + L-tyrosine in the cytosol. Arogenate dehydrogenase (NADP+) (EC 1.3.1.78), encoded by CORMATOL_RS00605.
- 2-Oxoglutarate + L-tyrosine <-> 3-(4-hydroxyphenyl)pyruvate + L-glutamate in the cytosol. Tyrosine Transaminase (EC 2.6.1.1, 2.6.1.5, 2.6.1.57, 2.6.1.9), encoded by CORMATOL_RS00560 and CORMATOL_RS08265.

Genes: CORMATOL_RS00605, CORMATOL_RS00560, CORMATOL_RS08265